A KEGG organism pathway
Organism: Kosakonia sacchari (Prokaryotes > Bacteria > Enterobacteria > Kosakonia)
Derived from the reference map by orthology, which does not show that the pathway is active here.

## Reaction sequence 1
Step 1: Phosphoenolpyruvate + CO2 => Oxaloacetate. Orthophosphate + Oxaloacetate <=> H2O + Phosphoenolpyruvate + CO2 (R00345, EC 4.1.1.31). Catalysed by phosphoenolpyruvate carboxylase: C813_14790.
Step 2: Oxaloacetate => (S)-Malate. (S)-Malate + NAD+ <=> Oxaloacetate + NADH + H+ (R00342, EC 1.1.1.37). Catalysed by malate dehydrogenase: C813_17990.

## Reaction sequence 2 (genes listed for only part of it)
Step 1: CO2 + D-Ribulose 1,5-bisphosphate => 3-Phospho-D-glycerate. Reaction R00024. No gene is listed for this step.
Step 2: 3-Phospho-D-glycerate => 3-Phospho-D-glyceroyl phosphate. ATP + 3-Phospho-D-glycerate <=> ADP + 3-Phospho-D-glyceroyl phosphate (R01512, EC 2.7.2.3). Catalysed by phosphoglycerate kinase: C813_19525.
Step 3: 3-Phospho-D-glyceroyl phosphate => D-Glyceraldehyde 3-phosphate. D-Glyceraldehyde 3-phosphate + Orthophosphate + NAD+ <=> 3-Phospho-D-glyceroyl phosphate + NADH + H+ (R01061, EC 1.2.1.12). Catalysed by glyceraldehyde 3-phosphate dehydrogenase (phosphorylating): C813_01705, C813_02870, C813_05125.
Step 4: D-Glyceraldehyde 3-phosphate <=> Glycerone phosphate (R01015, EC 5.3.1.1). Catalysed by triosephosphate isomerase (TIM): C813_14920.
Step 5: D-Glyceraldehyde 3-phosphate + Glycerone phosphate => D-Fructose 1,6-bisphosphate. D-Fructose 1,6-bisphosphate <=> Glycerone phosphate + D-Glyceraldehyde 3-phosphate (R01068, EC 4.1.2.13). Catalysed by fructose-bisphosphate aldolase, class II: C813_13470, C813_19530; fructose-bisphosphate aldolase, class I: C813_23885.
Step 6: D-Fructose 1,6-bisphosphate => D-Fructose 6-phosphate. D-Fructose 1,6-bisphosphate + H2O <=> D-Fructose 6-phosphate + Orthophosphate (R00762, EC 3.1.3.11). Catalysed by fructose-1,6-bisphosphatase II: C813_14900; fructose-1,6-bisphosphatase I: C813_12655.
Step 7: D-Fructose 6-phosphate + D-Glyceraldehyde 3-phosphate <=> D-Erythrose 4-phosphate + D-Xylulose 5-phosphate (R01067, EC 2.2.1.1). Catalysed by transketolase: C813_19510, C813_22365.
Step 8: D-Erythrose 4-phosphate + Glycerone phosphate => Sedoheptulose 1,7-bisphosphate. Sedoheptulose 1,7-bisphosphate <=> Glycerone phosphate + D-Erythrose 4-phosphate (R01829, EC 4.1.2.13). Catalysed by fructose-bisphosphate aldolase, class II: C813_13470, C813_19530; fructose-bisphosphate aldolase, class I: C813_23885.
Step 9: From the product of step 7: D-Erythrose 4-phosphate + D-Fructose 6-phosphate => Sedoheptulose 7-phosphate + D-Glyceraldehyde 3-phosphate. Sedoheptulose 7-phosphate + D-Glyceraldehyde 3-phosphate <=> D-Erythrose 4-phosphate + D-Fructose 6-phosphate (R08575, EC 2.2.1.2). Catalysed by transaldolase: C813_11615, C813_22370.
Step 10: From the product of step 8: Sedoheptulose 1,7-bisphosphate => Sedoheptulose 7-phosphate. Reaction R01845. No gene is listed for this step.
Step 11: Sedoheptulose 7-phosphate + D-Glyceraldehyde 3-phosphate <=> D-Ribose 5-phosphate + D-Xylulose 5-phosphate (R01641, EC 2.2.1.1). Catalysed by transketolase: C813_19510, C813_22365.
Step 12: D-Ribose 5-phosphate => D-Ribulose 5-phosphate. Reaction R01056. No gene is listed for this step.
Step 13: From the product of step 11: D-Xylulose 5-phosphate => D-Ribulose 5-phosphate. D-Ribulose 5-phosphate <=> D-Xylulose 5-phosphate (R01529, EC 5.1.3.1). Catalysed by ribulose-phosphate 3-epimerase: C813_17285.
Step 14: D-Ribulose 5-phosphate => D-Ribulose 1,5-bisphosphate. ATP + D-Ribulose 5-phosphate <=> ADP + D-Ribulose 1,5-bisphosphate (R01523, EC 2.7.1.19). Catalysed by phosphoribulokinase: C813_17365.

## Further reactions
- Oxaloacetate => Phosphoenolpyruvate. ATP + Oxaloacetate <=> ADP + Phosphoenolpyruvate + CO2 (R00341, EC 4.1.1.49). Catalysed by phosphoenolpyruvate carboxykinase (ATP): C813_17205.
- (S)-Malate <=> Pyruvate + CO2. (S)-Malate + NADP+ <=> Pyruvate + CO2 + NADPH + H+ (R00216, EC 1.1.1.40). Catalysed by malate dehydrogenase (oxaloacetate-decarboxylating)(NADP+): C813_22375.

## Other genes on the map
- C813_19555: ribose 5-phosphate isomerase

Name of this pathway: Carbon fixation in photosynthetic organisms - Kosakonia sacchari
KEGG pathway ksa00710
Class: Metabolism > Energy metabolism

## Modules complete in this genome
- CAM (Crassulacean acid metabolism), dark (M00168)
